A KEGG organism pathway
Organism: Theobroma cacao (cacao) (Eukaryotes > Plants > Eudicots > Mallow family)
Genes are placed on KEGG's reference pathway by orthology. The organism may not use every step.

## Genes
ROP9 (18588568): rac-like GTP-binding protein ARAC7 [K04392]
ROP2 (18591583): rac-like GTP-binding protein 5 [K04392]
RAC2 (18596759): rac-like GTP-binding protein RAC13 [K04392]
18603854: rac-like GTP-binding protein ARAC8 [K04392]
18607552: rac-like GTP-binding protein 5 [K04392]
18610734: rac-like GTP-binding protein RHO1 [K04392]
18614531: rac-like GTP-binding protein RAC2 [K04392]
ARP2 (18601060): actin-related protein 2 [K17260]
DIS1 (18609630): actin-related protein 3 [K18584]
LOC18612114 (18612114): actin-related protein 2/3 complex subunit 1A [K05757]
ARPC2B (18603286): actin-related protein 2/3 complex subunit 2B [K05758]
DIS2 (18606986): actin-related protein 2/3 complex subunit 2A [K05758]
ARPC3 (18588846): actin-related protein 2/3 complex subunit 3 [K05756]
ARPC4 (18602694): actin-related protein 2/3 complex subunit 4 [K05755]
18614453: actin-related protein 2/3 complex subunit 5A [K05754]
18592924: dynamin-2A [K01528; EC 3.6.5.5]
18595033: dynamin-2B [K01528; EC 3.6.5.5]
18585831: clathrin heavy chain 1 [K04646]
18590974: clathrin heavy chain 1 [K04646]
18590140: integrin-linked protein kinase homolog pat-4 [K06272; EC 2.7.11.1]
REV7 (18594574): DNA polymerase zeta processivity subunit [K13728]

The pathway described above: Bacterial invasion of epithelial cells - Theobroma cacao (cacao)
KEGG pathway tcc05100
Class: Human Diseases > Infectious disease: bacterial

Many pathogenic bacteria can invade phagocytic and non-phagocytic cells and colonize them intracellularly, then become disseminated to other cells. Invasive bacteria induce their own uptake by non-phagocytic host cells (e.g. epithelial cells) using two mechanisms referred to as zipper model and trigger model. Listeria, Staphylococcus, Streptococcus, and Yersinia are examples of bacteria that enter using the zipper model. These bacteria express proteins on their surfaces that interact with cellular receptors, initiating signalling cascades that result in close apposition of the cellular membrane around the entering bacteria. Shigella and Salmonella are the examples of bacteria entering cells using the trigger model. These bacteria use type III secretion systems to inject protein effectors that interact with the actin cytoskeleton.
